# Base excision repair - Colobus angolensis palliatus (Angola colobus)
KEGG pathway cang03410
Organism: Colobus angolensis palliatus (Angola colobus) (Eukaryotes > Animals > Mammals > Primates)
The steps and any description are KEGG's general ones. This genome's genes are matched to them by orthology.
Class: Genetic Information Processing > Replication and repair

[Genes]
- POLE (105525634): DNA polymerase epsilon catalytic subunit A [K02324; EC 2.7.7.7]
- POLE2 (105522399): DNA polymerase epsilon subunit 2 isoform X1 [K02325; EC 2.7.7.7]
- POLE3 (105517550): DNA polymerase epsilon subunit 3 [K02326; EC 2.7.7.7]
- POLD1 (105514850): DNA polymerase delta catalytic subunit [K02327; EC 2.7.7.7]
- POLD2 (105515053): DNA polymerase delta subunit 2 [K02328]
- POLB (105525124): DNA polymerase beta [K02330; EC 2.7.7.7, 4.2.99.-]
- POLG (105516212): DNA polymerase subunit gamma-1 [K02332; EC 2.7.7.7]
- POLG2 (105500241): DNA polymerase gamma 2 [K02333]
- POLD3 (105511832): DNA polymerase delta subunit 3 [K03504]
- POLD4 (105512092): DNA polymerase delta subunit 4 [K03505]
- POLE4 (105514617): DNA polymerase epsilon subunit 4 isoform X1 [K03506; EC 2.7.7.7]
- POLL (105507123): DNA polymerase lambda isoform X1 [K03512; EC 2.7.7.7, 4.2.99.-]
- MUTYH (105514783): A/G-specific adenine DNA glycosylase isoform X1 [K03575; EC 3.2.2.31]
- UNG (105507502): uracil-DNA glycosylase [K03648; EC 3.2.2.27]
- MPG (105524696): DNA-3-methyladenine glycosylase isoform X1 [K03652; EC 3.2.2.21]
- OGG1 (105519062): N-glycosylase/DNA lyase isoform X1 [K03660; EC 3.2.2.-, 4.2.99.18]
- FEN1 (105512293): flap endonuclease-1 [K04799; EC 3.1.-.-]
- PCNA (105511022): proliferating cell nuclear antigen [K04802]
- PARG (105517721): poly(ADP-ribose) glycohydrolase isoform X1 [K07759; EC 3.2.1.143]
- PNKP (105514752): bifunctional polynucleotide phosphatase/kinase isoform X1 [K08073; EC 3.1.3.32, 2.7.1.78]
- NEIL1 (105505138): endonuclease 8-like 1 [K10567; EC 3.2.2.-, 4.2.99.18]
- NEIL2 (105512390): endonuclease 8-like 2 isoform X1 [K10568; EC 3.2.2.-, 4.2.99.18]
- NEIL3 (105524368): endonuclease 8-like 3 [K10569; EC 3.2.2.-, 4.2.99.18]
- LIG1 (105514815): DNA ligase 1 isoform X1 [K10747; EC 6.5.1.1, 6.5.1.6, 6.5.1.7]
- RFC1 (105516780): replication factor C subunit 1 [K10754]
- RFC2 (105503702): replication factor C subunit 2/4 [K10755]
- RFC4 (105525809): replication factor C subunit 2/4 [K10755]
- RFC5 (105502300): replication factor C subunit 3/5 [K10756]
- RFC3 (105515147): replication factor C subunit 3/5 [K10756]
- APEX1 (105523150): DNA-(apurinic or apyrimidinic site) lyase isoform X1 [K10771; EC 3.1.11.2]
- NTHL1 (105526467): endonuclease III-like protein 1 [K10773; EC 3.2.2.-, 4.2.99.18]
- LIG3 (105508754): DNA ligase 3 isoform X1 [K10776; EC 6.5.1.1]
- PARP2 (105523154): poly [ADP-ribose] polymerase 2 [K10798, K28005; EC 2.4.2.-, 2.4.2.30]
- PARP3 (105523814): poly [ADP-ribose] polymerase 3 isoform X1 [K10798; EC 2.4.2.-]
- PARP4 (105524050): LOW QUALITY PROTEIN: poly [ADP-ribose] polymerase 4 [K10798; EC 2.4.2.-]
- SMUG1 (105503542): single-strand selective monofunctional uracil DNA glycosylase [K10800; EC 3.2.2.-]
- MBD4 (105517929): methyl-CpG-binding domain protein 4 [K10801; EC 3.2.2.-]
- HMGB1 (105515188): high mobility group protein B1 [K10802]
- XRCC1 (105526943): DNA-repair protein XRCC1 [K10803]
- TDP1 (105517056): tyrosyl-DNA phosphodiesterase 1 [K10862; EC 3.1.4.-]
- APTX (105526260): aprataxin isoform X1 [K10863; EC 3.6.1.70, 3.6.1.71, 3.6.1.72]
- ADPRS (105521221): poly(ADP-ribose) glycohydrolase ARH3 [K11687; EC 3.2.1.143]
- TDG (105506897): G/T mismatch-specific thymine DNA glycosylase isoform X1 [K20813; EC 3.2.2.29]
- PARP1 (105516689): poly [ADP-ribose] polymerase 1 [K24070; EC 2.4.2.30]
